RNA processing > pre-mRNA splicing > U6-associated LSm accessory ribonucleoprotein complex
Chlamydomonas reinhardtii, MapMan bin assignment (PLAZA 5.0)

Identifier: 16.2.3
Parent bin: RNA processing > pre-mRNA splicing
Child terms with annotated genes: RNA processing > pre-mRNA splicing > U6-associated LSm accessory ribonucleoprotein complex > component LSm1 (1); RNA processing > pre-mRNA splicing > U6-associated LSm accessory ribonucleoprotein complex > component LSm2 (1); RNA processing > pre-mRNA splicing > U6-associated LSm accessory ribonucleoprotein complex > component LSm3 (1); RNA processing > pre-mRNA splicing > U6-associated LSm accessory ribonucleoprotein complex > component LSm4 (1); RNA processing > pre-mRNA splicing > U6-associated LSm accessory ribonucleoprotein complex > component LSm6 (1); RNA processing > pre-mRNA splicing > U6-associated LSm accessory ribonucleoprotein complex > component LSm7 (1); RNA processing > pre-mRNA splicing > U6-associated LSm accessory ribonucleoprotein complex > component LSm8 (1)

RNA processing > pre-mRNA splicing > U6-associated LSm accessory ribonucleoprotein complex > component LSm1 (1):
- CHLRE_12g538750v5 (uncharacterized protein)

RNA processing > pre-mRNA splicing > U6-associated LSm accessory ribonucleoprotein complex > component LSm2 (1):
- CHLRE_10g441950v5 (uncharacterized protein)

RNA processing > pre-mRNA splicing > U6-associated LSm accessory ribonucleoprotein complex > component LSm3 (1):
CHLRE_16g662300v5

RNA processing > pre-mRNA splicing > U6-associated LSm accessory ribonucleoprotein complex > component LSm4 (1):
- CHLRE_06g251300v5 (uncharacterized protein)

RNA processing > pre-mRNA splicing > U6-associated LSm accessory ribonucleoprotein complex > component LSm6 (1):
- CHLRE_03g151750v5 (uncharacterized protein)

RNA processing > pre-mRNA splicing > U6-associated LSm accessory ribonucleoprotein complex > component LSm7 (1):
CHLRE_03g164101v5

RNA processing > pre-mRNA splicing > U6-associated LSm accessory ribonucleoprotein complex > component LSm8 (1):
- CHLRE_02g142850v5 (uncharacterized protein)
